# Protein biosynthesis > ribosome biogenesis > large ribosomal subunit (LSU) > LSU processome > pre-60S ribosomal subunit nuclear assembly > assembly factor (EBP2)

Organism: Zoysia japonica ssp. nagirizaki
Source: MapMan bin assignment (PLAZA 5.0)

Genes assigned to this bin (1):
- Zjn_sc00060.1.g02090.1.sm.mkhc

Identifier: 17.1.2.2.1.5
Parent bin: Protein biosynthesis > ribosome biogenesis > large ribosomal subunit (LSU) > LSU processome > pre-60S ribosomal subunit nuclear assembly
